Ligand: PDCD1
Organism: Macaca mulatta

Receptors in cell-cell communication lists:
CD274: listed by ConnectomeDB2025; inferred from the human pair; PMID 37389416
PDCD1LG2: listed by ConnectomeDB2025; inferred from the human pair; PMID 12893276